FoF1-type ATP synthase in Cohaesibacter ES.047

Genome GCF_900215505.1 (Alphaproteobacteria); 9 of 12 orthologous groups present.

- AtpA, FoF1-type ATP synthase, alpha subunit (COG0056; EC 7.1.2.2): CPH65_RS04235 (WP_096172274.1, 509 aa)
  ATP + H2O + 4 H(+)(in) = ADP + phosphate + 5 H(+)(out)
- AtpD, FoF1-type ATP synthase, beta subunit (COG0055; EC 7.1.2.2): CPH65_RS04245 (WP_096172276.1, 476 aa)
  ATP + H2O + 4 H(+)(in) = ADP + phosphate + 5 H(+)(out)
- AtpG, FoF1-type ATP synthase, gamma subunit (COG0224; EC 7.1.2.2): CPH65_RS04240 (WP_096172275.1, 294 aa)
  ATP + H2O + 4 H(+)(in) = ADP + phosphate + 5 H(+)(out)
- AtpH, FoF1-type ATP synthase, delta subunit (COG0712; EC 7.1.2.2): CPH65_RS04230 (WP_096176231.1, 186 aa)
  ATP + H2O + 4 H(+)(in) = ADP + phosphate + 5 H(+)(out)
- AtpC, FoF1-type ATP synthase, epsilon subunit (COG0355; EC 7.1.2.2): CPH65_RS04250 (WP_096172277.1, 134 aa)
  ATP + H2O + 4 H(+)(in) = ADP + phosphate + 5 H(+)(out)
- AtpB, FoF1-type ATP synthase, membrane subunit a (COG0356; EC 7.1.2.2): CPH65_RS14035 (WP_096174133.1, 250 aa)
  ATP + H2O + 4 H(+)(in) = ADP + phosphate + 5 H(+)(out)
- AtpF, FoF1-type ATP synthase, membrane subunit b or b' (COG0711; EC 7.1.2.2): CPH65_RS14045 (WP_096174138.1, 193 aa), CPH65_RS14050 (WP_096174141.1, 160 aa)
  ATP + H2O + 4 H(+)(in) = ADP + phosphate + 5 H(+)(out)
- AtpE, FoF1-type ATP synthase, membrane subunit c/Archaeal/vacuolar-type H+-ATPase, subunit K (COG0636; EC 7.1.2.2): CPH65_RS14040 (WP_096174135.1, 75 aa)
  ATP + H2O + 4 H(+)(in) = ADP + phosphate + 5 H(+)(out)
- AtpZ, FoF1-type ATP synthase AtpZ/Atp1/AtpQ subunit, putative Ca2+/Mg2+ transporter (COG5336; EC 7.1.2.2): CPH65_RS14030 (WP_096174131.1, 120 aa)
  ATP + H2O + 4 H(+)(in) = ADP + phosphate + 5 H(+)(out)
Not found in this genome: AtpI (COG3312), Atp1 (COG5756), AtpR (COG5757)
